Aminoacyl-tRNA synthetases in Thermanaerovibrio acidaminovorans DSM 6589

Genome GCF_000024905.1 (Synergistota); 23 of 26 orthologous groups present.

- AlaS, Alanyl-tRNA synthetase (COG0013; EC 6.1.1.7): TACI_RS05310 (WP_012869780.1, 882 aa), TACI_RS09410 (WP_012869352.1, 392 aa)
- AsnS, Aspartyl/asparaginyl-tRNA synthetase (COG0017; EC 6.1.1.22): TACI_RS08695 (WP_012870400.1, 435 aa)
- ArgS, Arginyl-tRNA synthetase (COG0018; EC 6.1.1.19): TACI_RS03255 (WP_012869400.1, 559 aa)
- AspS, Aspartyl-tRNA synthetase (COG0173; EC 6.1.1.12): TACI_RS02920 (WP_012869334.1, 599 aa)
- CysS, Cysteinyl-tRNA synthetase (COG0215; EC 6.1.1.16): TACI_RS05200 (WP_012869759.1, 468 aa)
- GatA, Asp-tRNAAsn/Glu-tRNAGln amidotransferase A subunit or related amidase (COG0154; EC 6.3.5.7): TACI_RS05760 (WP_012869862.1, 485 aa)
- GatB, Asp-tRNAAsn/Glu-tRNAGln amidotransferase B subunit (COG0064): TACI_RS05755 (WP_012869861.1, 481 aa)
- GatC, Asp-tRNAAsn/Glu-tRNAGln amidotransferase C subunit (COG0721): TACI_RS05765 (WP_012869863.1, 91 aa)
- GlyS, Glycyl-tRNA synthetase beta subunit (COG0751; EC 6.1.1.14): TACI_RS05475 (WP_012869808.1, 691 aa)
- GlyQ, Glycyl-tRNA synthetase alpha subunit (COG0752; EC 6.1.1.14): TACI_RS05480 (WP_012869809.1, 301 aa)
- HisS, Histidyl-tRNA synthetase (COG0124; EC 6.1.1.21): TACI_RS01130 (WP_012868983.1, 395 aa), TACI_RS02915 (WP_012869333.1, 423 aa)
- IleS, Isoleucyl-tRNA synthetase (COG0060; EC 6.1.1.5): TACI_RS05060 (WP_012869732.1, 927 aa)
- LeuS, Leucyl-tRNA synthetase (COG0495; EC 6.1.1.4): TACI_RS03505 (WP_012869450.1, 829 aa)
- LysU, Lysyl-tRNA synthetase (class II) (COG1190; EC 6.1.1.6): TACI_RS05775 (WP_012869865.1, 505 aa)
- MetG, Methionyl-tRNA synthetase (COG0143; EC 6.1.1.10): TACI_RS06170 (WP_012869940.1, 647 aa)
- PheS, Phenylalanyl-tRNA synthetase alpha subunit (COG0016; EC 6.1.1.20): TACI_RS03650 (WP_278007112.1, 349 aa)
- PheT, Phenylalanyl-tRNA synthetase beta subunit (COG0072; EC 6.1.1.20): TACI_RS03655 (WP_012869478.1, 789 aa)
- ProS, Prolyl-tRNA synthetase (COG0442; EC 6.1.1.15): TACI_RS01560 (WP_012869066.1, 478 aa)
- SerS, Seryl-tRNA synthetase (COG0172; EC 6.1.1.11): TACI_RS05170 (WP_012869753.1, 427 aa)
- TrpS, Tryptophanyl-tRNA synthetase (COG0180; EC 6.1.1.2): TACI_RS03905 (WP_012869523.1, 329 aa)
- TyrS, Tyrosyl-tRNA synthetase (COG0162; EC 6.1.1.1): TACI_RS08110 (WP_012870294.1, 425 aa)
- ThrS, Threonyl-tRNA synthetase (COG0441; EC 6.1.1.3): TACI_RS03620 (WP_012869471.1, 631 aa)
- ValS, Valyl-tRNA synthetase (COG0525; EC 6.1.1.9): TACI_RS04870 (WP_012869697.1, 883 aa)
Not found in this genome: GRS1 (COG0423), LysS (COG1384), SepRS (COG2024)
